Endocrine and other factor-regulated calcium reabsorption - Molossus molossus (Pallas's mastiff bat)
KEGG pathway mmf04961
Organism: Molossus molossus (Pallas's mastiff bat) (Eukaryotes > Animals > Mammals > Chiroptera)
Derived from the reference map by orthology, which does not show that the pathway is active here.
Class: Organismal Systems > Excretory system

Calcium (Ca2+) is essential for numerous physiological functions including intracellular signalling processes, neuronal excitability, muscle contraction and bone formation. Therefore, its homeostasis is finely maintained through the coordination of intestinal absorption, renal reabsorption, and bone resorption. In kidney, the late part of the distal convoluted tubule (DCT) and the connecting tubule (CNT) are the site of active Ca2+ transport and precisely regulate Ca2+ reabsorption. Following Ca2+ entry through TRPV5, Ca2+ bound to calbindin-D28K diffuses to the basolateral side, where it is extruded into the blood compartment through NCX1 and to a lesser extent PMCA1b. In the urinary compartment, both klotho and tissue kallikrein (TK) increase the apical abundance of TRPV5. In the blood compartment, PTH, 1,25(OH)2D3 and estrogen increase the transcription and protein expression of the luminal Ca2+ channels, calbindins, and the extrusion systems.

## Interactions and regulation (reference wiring, genes placed by orthology)
* PTH activates PTH1R.
* PTH1R activates GNAS/118618304 [GNAS].
* GNAS/118618304 [GNAS] activates ADCY6/ADCY9.
* ADCY6/ADCY9 activates 3',5'-Cyclic AMP.
* 3',5'-Cyclic AMP activates PRKACA/PRKACB.
* Calcitriol binds VDR.
* VDR induces expression of CALB1 and SLC8A3/SLC8A2.
* Estradiol-17beta binds ESR1.
* ESR1 induces expression of CALB1, ATP2B1 group (ATP2B1, ATP2B2, ATP2B3, ATP2B4) and SLC8A3/SLC8A2.
* KL activates ATP1A2 group (ATP1A2, ATP1A1, ATP1A3, ATP1B3, ATP1B2, ATP1B4, ATP1B1, 118636912 [ATP1A]).
* ATP1A2 group indirectly activates SLC8A3/SLC8A2.
* KLK1 activates BDKRB2.
* BDKRB2 activates GNAQ.
* GNAQ activates PLCB1 group (PLCB1, PLCB4, PLCB3, PLCB2).
* PLCB1 group activates Diacylglycerol.
* Diacylglycerol activates PRKCA/PRKCB/PRKCG.
* Calcium cation binds CALB1.
* Calcium cation dissociates from CALB1.

## Genes
* KLK1 (118638349): kallikrein-1 [K01325; EC 3.4.21.35]
* DNM1 (118629454): dynamin-1 isoform X1 [K01528; EC 3.6.5.5]
* DNM3 (118637128): dynamin-3 isoform X1 [K01528; EC 3.6.5.5]
* 118636912: sodium/potassium-transporting ATPase subunit alpha-4 [K01539; EC 7.2.2.13]
* ATP1A2 (118637061): sodium/potassium-transporting ATPase subunit alpha-2 [K01539; EC 7.2.2.13]
* ATP1A1 (118637940): sodium/potassium-transporting ATPase subunit alpha-1 isoform X1 [K01539; EC 7.2.2.13]
* ATP1A3 (118638724): sodium/potassium-transporting ATPase subunit alpha-3 isoform X1 [K01539; EC 7.2.2.13]
* ATP1B3 (118633048): sodium/potassium-transporting ATPase subunit beta-3 isoform X1 [K01540]
* ATP1B2 (118634933): sodium/potassium-transporting ATPase subunit beta-2 isoform X1 [K01540]
* ATP1B4 (118636327): protein ATP1B4 isoform X1 [K01540]
* ATP1B1 (118637584): sodium/potassium-transporting ATPase subunit beta-1 [K01540]
* PRKCA (118633872): protein kinase C alpha type isoform X1 [K02677; EC 2.7.11.13]
* BDKRB2 (118641341): B2 bradykinin receptor [K03916]
* PRKACA (118615793): cAMP-dependent protein kinase catalytic subunit alpha [K04345; EC 2.7.11.11]
* PRKACB (118626166): cAMP-dependent protein kinase catalytic subunit beta isoform X1 [K04345; EC 2.7.11.11]
* PTH1R (118633190): parathyroid hormone receptor 1 [K04585]
* GNAS (118618303): guanine nucleotide-binding protein G(s) subunit alpha isoforms XLas isoform X1 [K04632]
* 118618304: neuroendocrine secretory protein 55-like [K04632]
* GNAQ (118629502): guanine nucleotide-binding protein G(q) subunit alpha isoform X1 [K04634]
* CLTA (118629565): clathrin light chain A isoform X1 [K04644]
* CLTB (118616255): clathrin light chain B isoform X1 [K04645]
* CLTC (118635039): clathrin heavy chain 1 isoform X1 [K04646]
* PTH (118627479): parathyroid hormone [K05261]
* SLC8A3 (118635452): sodium/calcium exchanger 3 isoform X1 [K05849]
* SLC8A2 (118638710): sodium/calcium exchanger 2 isoform X1 [K05849]
* ATP2B1 (118623540): plasma membrane calcium-transporting ATPase 1 isoform X1 [K05850; EC 7.2.2.10]
* ATP2B2 (118633330): plasma membrane calcium-transporting ATPase 2 [K05850; EC 7.2.2.10]
* ATP2B3 (118635789): plasma membrane calcium-transporting ATPase 3 isoform X1 [K05850; EC 7.2.2.10]
* ATP2B4 (118637529): plasma membrane calcium-transporting ATPase 4 isoform X1 [K05850; EC 7.2.2.10]
* PLCB1 (118618293): 1-phosphatidylinositol 4,5-bisphosphate phosphodiesterase beta-1 [K05858; EC 3.1.4.11]
* PLCB4 (118618784): 1-phosphatidylinositol 4,5-bisphosphate phosphodiesterase beta-4 [K05858; EC 3.1.4.11]
* PLCB3 (118628278): 1-phosphatidylinositol 4,5-bisphosphate phosphodiesterase beta-3 [K05858; EC 3.1.4.11]
* PLCB2 (118632151): 1-phosphatidylinositol 4,5-bisphosphate phosphodiesterase beta-2 [K05858; EC 3.1.4.11]
* RAB11A (118640930): ras-related protein Rab-11A [K07904]
* ADCY6 (118623920): adenylate cyclase type 6 isoform X1 [K08046; EC 4.6.1.1]
* ADCY9 (118642221): adenylate cyclase type 9 [K08049; EC 4.6.1.1]
* VDR (118624015): vitamin D3 receptor [K08539]
* ESR1 (118621009): estrogen receptor isoform X1 [K08550]
* AP2A1 (118639450): AP-2 complex subunit alpha-1 isoform X1 [K11824]
* AP2A2 (118643182): AP-2 complex subunit alpha-2 isoform X1 [K11824]
* AP2B1 (118635047): AP-2 complex subunit beta isoform X1 [K11825]
* AP2M1 (118617203): AP-2 complex subunit mu isoform X1 [K11826]
* AP2S1 (118638928): AP-2 complex subunit sigma [K11827]
* KL (118622752): klotho [K14756; EC 3.2.1.31]
* CALB1 (118631519): calbindin [K14757]
* PRKCB (118641370): protein kinase C beta type isoform X1 [K19662; EC 2.7.11.13]
* PRKCG (118638191): protein kinase C gamma type [K19663; EC 2.7.11.13]
* DNM2 (118615272): dynamin-2 isoform X1 [K23484; EC 3.6.5.5]
